Glycogen biosynthesis in Poecilia reticulata

Class: Glycan biosynthesis. Proteins placed by automatic annotation (unreviewed entries).

Member: glycogen(starch) synthase (EC 2.4.1.11). Genes: ENSPREG00000012171.1 (A0A3P9P846), ENSPREG00000013821.1 (A0A3P9PFF9)
  [(1->4)-alpha-D-glucosyl](n) + UDP-alpha-D-glucose = [(1->4)-alpha-D-glucosyl](n+1) + UDP + H(+) [RHEA:18549]
Member: UTP--glucose-1-phosphate uridylyltransferase (EC 2.7.7.9). Genes: ENSPREG00000020460.1 (A0A3P9Q891), ENSPREG00000021393.1 (A0A3P9QBR0)
  alpha-D-glucose 1-phosphate + UTP + H(+) = UDP-alpha-D-glucose + diphosphate [RHEA:19889]
